Tetrahydrofolate biosynthesis in Thermosinus carboxydivorans Nor1

Class: Cofactor biosynthesis. Proteins placed by automatic annotation (unreviewed entries).

Sub-pathway: 2-amino-4-hydroxy-6-hydroxymethyl-7,8-dihydropteridine diphosphate from 7,8-dihydroneopterin triphosphate
Step 3 of 4: dihydroneopterin aldolase (EC 4.1.2.25). Genes: TcarDRAFT_2154 (A1HN55)
  7,8-dihydroneopterin = 6-hydroxymethyl-7,8-dihydropterin + glycolaldehyde [RHEA:10540]
Step 4 of 4: 2-amino-4-hydroxy-6-hydroxymethyldihydropteridine diphosphokinase (EC 2.7.6.3). Genes: TcarDRAFT_2153 (A1HN54)
  6-hydroxymethyl-7,8-dihydropterin + ATP = (7,8-dihydropterin-6-yl)methyl diphosphate + AMP + H(+) [RHEA:11412]

Sub-pathway: 7,8-dihydrofolate from 2-amino-4-hydroxy-6-hydroxymethyl-7,8-dihydropteridine diphosphate and 4-aminobenzoate
Step 1 of 2: dihydropteroate synthase (EC 2.5.1.15). Genes: TcarDRAFT_2155 (A1HN56)
  (7,8-dihydropterin-6-yl)methyl diphosphate + 4-aminobenzoate = 7,8-dihydropteroate + diphosphate [RHEA:19949]
